volatile benzenoid biosynthesis I (ester formation)

Organism: Arabidopsis thaliana Ler
Source: LerCyc enzyme list, placed on PMN pathways by enzyme name (computationally predicted pathway/genome database)

Identifier: PWY-4203
Pathway class: Volatile Benzenoid Biosynthesis
Evidence in the reference record: author statement, experimental
References: PMID 15326281, 12732318, 9489012, 14617060, 12226525

Summary (from the reference record of this pathway):
General information: A broad variety of volatile ester compounds have been found to constitute components of complex cocktails in numerous plants emitted to serve in both reproductive and vegetative processes. More than 1.000 low-molecular-weight organic compounds have been identified to date [PMID 15326281], most of them components of floral scents. The flower volatiles function as pollinator attractants but may also be involved in defense mechanism, such as airborne signals to attract natural predators of herbivores [PMID 12732318], to directly repel herbivores or to activate defense-related genes in neighboring plants or healthy tissue in infected plants. Methylbenzoate, methylsalicylate, benzylbenzoate and benzylacetate are found and investigated in floral scents of Clarkia breweri and Arabidopsis thaliana. Together with cinnamoic esters, terpenoids, fatty acid derivatives, C5-branched compounds, and various nitrogen and sulfur containing compounds [PMID 15326281] benzenoid esters form the core of physiologically active volatiles in plants. Certain volatiles such as methylsalicylate and methyl jasmonate (jasmonic acid biosynthesis) are also thought to be involved in cell-to-cell signaling. Special information: The acetyl CoA:acetyl alcohol acetyltransferase (BEAT) catalyzes the formation of benzylacetate in Clarkia breweri which represents 20 to 40% of the total scent output of this plant. Two other major volatiles benzylbenzoate and methylsalicylate account for 5% each of the scent [PMID 9489012]. In Arabidopsis thaliana the emission of methylsalicylate and methylbenzoate has been observed as a response to biotic and abiotic stress. The enzyme(s) catalyzing those reactions SAMT (salicylic acid methyltransferase) and BAMT (benzoic acid methyltransferase) - together with the THeobromine synthase termed as SABATH family - represent a structural related group with no significant sequence similarity to other methyltransferases. The Arabidopsis thaliana gene AtBSMT1 and its ortholog in Arabidopsis lyrata (AlBSMT1) can use both substrates (salicylic acid, benzoic acid) but express different substrate affinities [PMID 14617060]. Benzoyl-coenzyme A (CoA):benzyl alcohol benzoyl transferase (BEBT) identified from Clarkia breweri catalyzes the formation of benzylbenzoate (a major volatile) with a broader substrate specificity towards other alcohols and acetyl CoAs. Interestingly, the most similar protein to BEBT found in Arabidopsis does not accept benzoyl CoA but catalyzes the formation of cis-3-hexen-1-yl acetate, another green-leaf volatile using acetyl CoA as substrate [PMID 12226525].

Reaction steps:
1. benzyl alcohol + acetyl-CoA => benzyl acetate + coenzyme A (EC 2.3.1.224; RXN-6762)
   no enzyme is linked to this step in the database
2. benzyl alcohol + benzoyl-CoA => benzyl benzoate + coenzyme A (EC 2.3.1.196; RXN-6724)
   no enzyme is linked to this step in the database
3. S-adenosyl-L-methionine + salicylate => methylsalicylate + S-adenosyl-L-homocysteine (EC 2.1.1.274; RXN-6723)
   enzyme: salicylate 1-O-methyltransferase, encoded by GENE-AXX17_AT3G11390, GENE-AXX17_AT3G11400, GENE-AXX17_AT2G09170, GENE-AXX17_AT4G41570, GENE-AXX17_AT5G03810, GENE-AXX17_AT3G23580, GENE-AXX17_AT5G35190, GENE-AXX17_AT5G66360, GENE-AXX17_AT5G03800
4. S-adenosyl-L-methionine + benzoate => methyl benzoate + S-adenosyl-L-homocysteine (EC 2.1.1.273; RXN-6722)
   enzyme: S-adenosyl-L-methionine:benzoic acid carboxymethyltransferase, encoded by GENE-AXX17_AT3G11390, GENE-AXX17_AT3G11400, GENE-AXX17_AT2G09170, GENE-AXX17_AT4G41570, GENE-AXX17_AT5G03810, GENE-AXX17_AT3G23580, GENE-AXX17_AT5G35190, GENE-AXX17_AT5G66360, GENE-AXX17_AT5G03800

Genes (9): GENE-AXX17_AT3G11390, GENE-AXX17_AT3G11400, GENE-AXX17_AT2G09170, GENE-AXX17_AT4G41570, GENE-AXX17_AT5G03810, GENE-AXX17_AT3G23580, GENE-AXX17_AT5G35190, GENE-AXX17_AT5G66360, GENE-AXX17_AT5G03800
